Organism: Duganella guangzhouensis. Proteins placed by automatic annotation (unreviewed entries).

Sub-pathway: UDP-alpha-D-glucuronate from UDP-alpha-D-glucose
Step 1 of 1: UDP-glucose 6-dehydrogenase (EC 1.1.1.22). Genes: GJ699_31175 (A0A6I2L9Q2)
  UDP-alpha-D-glucose + 2 NAD(+) + H2O = UDP-alpha-D-glucuronate + 2 NADH + 3 H(+) [RHEA:23596]

Pathway: UDP-alpha-D-glucuronate biosynthesis (nucleotide-sugar biosynthesis) in Duganella guangzhouensis.
